Organism: Ananas comosus. Proteins placed by automatic annotation (unreviewed entries).

Member: ribonucleoside-diphosphate reductase (EC 1.17.4.1). Genes: LOC109710947 (A0A6P5F0J5)
  a 2'-deoxyribonucleoside 5'-diphosphate + [thioredoxin]-disulfide + H2O = a ribonucleoside 5'-diphosphate + [thioredoxin]-dithiol [RHEA:23252]

Pathway: DNA replication (genetic information processing) in Ananas comosus.
